A KEGG organism pathway
Organism: Hydractinia symbiolongicarpus (Eukaryotes > Animals > other Eumetazoa > Cnidarians)
Derived from the reference map by orthology, which does not show that the pathway is active here.

## Reaction sequence 1
(1) alpha-D-Glucose => alpha-D-Glucose 6-phosphate. ATP + alpha-D-Glucose <=> ADP + alpha-D-Glucose 6-phosphate (R01786, EC 2.7.1.1). Catalysed by hexokinase: 130645631. Alternatively: alpha-D-Glucose + ADP <=> alpha-D-Glucose 6-phosphate + AMP (R09085, EC 2.7.1.147). Catalysed by ADP-dependent glucokinase: 130612493, 130656898, 130656989.
(2) alpha-D-Glucose 6-phosphate <=> D-Fructose 6-phosphate (R13199, EC 5.3.1.9). Catalysed by glucose-6-phosphate isomerase: 130613727.
(3) D-Fructose 6-phosphate => D-Fructose 1,6-bisphosphate. ATP + D-Fructose 6-phosphate <=> ADP + D-Fructose 1,6-bisphosphate (R00756, EC 2.7.1.11). Catalysed by 6-phosphofructokinase 1: 130647128.
(4) D-Fructose 1,6-bisphosphate <=> Glycerone phosphate + D-Glyceraldehyde 3-phosphate (R01068, EC 4.1.2.13). Catalysed by fructose-bisphosphate aldolase, class I: 130623429.
(5) Glycerone phosphate <=> D-Glyceraldehyde 3-phosphate. D-Glyceraldehyde 3-phosphate <=> Glycerone phosphate (R01015, EC 5.3.1.1). Catalysed by triosephosphate isomerase (TIM): 130656282.
(6) D-Glyceraldehyde 3-phosphate <=> 3-Phospho-D-glyceroyl phosphate. D-Glyceraldehyde 3-phosphate + Orthophosphate + NAD+ <=> 3-Phospho-D-glyceroyl phosphate + NADH + H+ (R01061, EC 1.2.1.12). Catalysed by glyceraldehyde 3-phosphate dehydrogenase (phosphorylating): 130613902.
(7) 3-Phospho-D-glyceroyl phosphate <=> 3-Phospho-D-glycerate. ATP + 3-Phospho-D-glycerate <=> ADP + 3-Phospho-D-glyceroyl phosphate (R01512, EC 2.7.2.3). Catalysed by phosphoglycerate kinase: 130655493.
(8) 3-Phospho-D-glycerate <=> 2-Phospho-D-glycerate. 2-Phospho-D-glycerate <=> 3-Phospho-D-glycerate (R01518, EC 5.4.2.12). Catalysed by 2,3-bisphosphoglycerate-independent phosphoglycerate mutase: 130644815.
(9) 2-Phospho-D-glycerate <=> Phosphoenolpyruvate. 2-Phospho-D-glycerate <=> Phosphoenolpyruvate + H2O (R00658, EC 4.2.1.11). Catalysed by enolase 1/2/3: 130614559; enolase 4: 130645310.
(10) Phosphoenolpyruvate => Pyruvate. ATP + Pyruvate <=> ADP + Phosphoenolpyruvate (R00200, EC 2.7.1.40). Catalysed by pyruvate kinase: 130656660.

## Reaction sequence 2
(1) Oxaloacetate => Phosphoenolpyruvate. GTP + Oxaloacetate <=> GDP + Phosphoenolpyruvate + CO2 (R00431, EC 4.1.1.32). Catalysed by phosphoenolpyruvate carboxykinase (GTP): 130614363. Alternatively: ITP + Oxaloacetate <=> IDP + Phosphoenolpyruvate + CO2 (R00726, EC 4.1.1.32). Catalysed by phosphoenolpyruvate carboxykinase (GTP): 130614363.
(2) Phosphoenolpyruvate <=> 2-Phospho-D-glycerate. Reaction R00658 (130614559, 130645310), as in step 9 of reaction sequence 1.
(3) 2-Phospho-D-glycerate <=> 3-Phospho-D-glycerate. Reaction R01518 (130644815), as in step 8 of reaction sequence 1.
(4) 3-Phospho-D-glycerate <=> 3-Phospho-D-glyceroyl phosphate. Reaction R01512 (130655493), as in step 7 of reaction sequence 1.
(5) 3-Phospho-D-glyceroyl phosphate <=> D-Glyceraldehyde 3-phosphate. Reaction R01061 (130613902), as in step 6 of reaction sequence 1.
(6) D-Glyceraldehyde 3-phosphate <=> Glycerone phosphate. Reaction R01015 (130656282), as in step 5 of reaction sequence 1.
(7) Glycerone phosphate + D-Glyceraldehyde 3-phosphate <=> D-Fructose 1,6-bisphosphate. Reaction R01068 (130623429), as in step 4 of reaction sequence 1.
(8) D-Fructose 1,6-bisphosphate => D-Fructose 6-phosphate. D-Fructose 1,6-bisphosphate + H2O <=> D-Fructose 6-phosphate + Orthophosphate (R00762, EC 3.1.3.11). Catalysed by fructose-1,6-bisphosphatase I: 130640739, 130643666.

## Reaction sequence 3
(1) Pyruvate + Thiamin diphosphate => 2-(alpha-Hydroxyethyl)thiamine diphosphate. Pyruvate + Thiamin diphosphate <=> 2-(alpha-Hydroxyethyl)thiamine diphosphate + CO2 (R00014, EC 1.2.4.1). Catalysed by pyruvate dehydrogenase E1 component subunit alpha: 130644968; pyruvate dehydrogenase E1 component subunit beta: 130625637.
(2) 2-(alpha-Hydroxyethyl)thiamine diphosphate + Enzyme N6-(lipoyl)lysine <=> [Dihydrolipoyllysine-residue acetyltransferase] S-acetyldihydrolipoyllysine + Thiamin diphosphate (R03270, EC 1.2.4.1). Catalysed by pyruvate dehydrogenase E1 component subunit alpha: 130644968; pyruvate dehydrogenase E1 component subunit beta: 130625637.
(3) [Dihydrolipoyllysine-residue acetyltransferase] S-acetyldihydrolipoyllysine <=> Acetyl-CoA + Enzyme N6-(dihydrolipoyl)lysine. Acetyl-CoA + Enzyme N6-(dihydrolipoyl)lysine <=> CoA + [Dihydrolipoyllysine-residue acetyltransferase] S-acetyldihydrolipoyllysine (R02569, EC 2.3.1.12). Catalysed by pyruvate dehydrogenase E2 component (dihydrolipoyllysine-residue acetyltransferase): 130647410.
  Alternative to steps 1-3: Pyruvate => Acetyl-CoA. Pyruvate + CoA + NAD+ <=> Acetyl-CoA + CO2 + NADH + H+ (R00209, EC 1.2.1.104). Catalysed by pyruvate dehydrogenase E1 component subunit alpha: 130644968; pyruvate dehydrogenase E1 component subunit beta: 130625637; dihydrolipoyl dehydrogenase: 130655751; pyruvate dehydrogenase E2 component (dihydrolipoyllysine-residue acetyltransferase): 130647410.
(4) Enzyme N6-(dihydrolipoyl)lysine <=> Enzyme N6-(lipoyl)lysine. Enzyme N6-(dihydrolipoyl)lysine + NAD+ <=> Enzyme N6-(lipoyl)lysine + NADH + H+ (R07618, EC 1.8.1.4). Catalysed by dihydrolipoyl dehydrogenase: 130655751.

## Further reactions
  alpha-D-Glucose <=> beta-D-Glucose (R01602, EC 5.1.3.3). Catalysed by aldose 1-epimerase: 130656867.
  beta-D-Glucose => beta-D-Glucose 6-phosphate. ATP + beta-D-Glucose <=> ADP + beta-D-Glucose 6-phosphate (R01600, EC 2.7.1.1). Catalysed by hexokinase: 130645631.
  beta-D-Glucose <=> beta-D-Glucose 6-phosphate. beta-D-Glucose + ADP <=> beta-D-Glucose 6-phosphate + AMP (R09086, EC 2.7.1.147). Catalysed by ADP-dependent glucokinase: 130612493, 130656898, 130656989.
  alpha-D-Glucose 6-phosphate => alpha-D-Glucose. alpha-D-Glucose 6-phosphate + H2O <=> alpha-D-Glucose + Orthophosphate (R01788, EC 3.1.3.9). Catalysed by glucose-6-phosphatase: 130656475.
  alpha-D-Glucose 6-phosphate <=> beta-D-Glucose 6-phosphate (R02739, EC 5.3.1.9). Catalysed by glucose-6-phosphate isomerase: 130613727.
  alpha-D-Glucose 6-phosphate <=> beta-D-Fructose 6-phosphate (R02740, EC 5.3.1.9). Catalysed by glucose-6-phosphate isomerase: 130613727.
  2,3-Bisphospho-D-glycerate => 2-Phospho-D-glycerate. 2,3-Bisphospho-D-glycerate + H2O <=> 2-Phospho-D-glycerate + Orthophosphate (R09532, EC 3.1.3.80). Catalysed by multiple inositol-polyphosphate phosphatase / 2,3-bisphosphoglycerate 3-phosphatase: 130645097, 130654360.
  Acetate => Acetyl-CoA. ATP + Acetate + CoA <=> AMP + Diphosphate + Acetyl-CoA (R00235, EC 6.2.1.1). Catalysed by acetyl-CoA synthetase: 130654262, 130656586.
  Acetaldehyde <=> Acetate. Acetaldehyde + NAD+ + H2O <=> Acetate + NADH + H+ (R00710, EC 1.2.1.3). Catalysed by aldehyde dehydrogenase (NAD+): 130623873, 130623874, 130628842, 130634513, 130654314; aldehyde dehydrogenase family 9 member A1: 130612661; aldehyde dehydrogenase family 7 member A1: 130630849.
  Ethanol <=> Acetaldehyde. Ethanol + NADP+ <=> Acetaldehyde + NADPH + H+ (R00746, EC 1.1.1.2). Catalysed by alcohol dehydrogenase (NADP+): 130623454, 130629652, 130629683.
  Ethanol <=> Acetaldehyde. Ethanol + NAD+ <=> Acetaldehyde + NADH + H+ (R00754, EC 1.1.1.1). Catalysed by S-(hydroxymethyl)glutathione dehydrogenase / alcohol dehydrogenase: 130647607.
  D-Glucose 1-phosphate <=> alpha-D-Glucose 6-phosphate (R00959, EC 5.4.2.2). Catalysed by phosphoglucomutase: 130630659; phosphoglucomutase / phosphopentomutase: 130655532.

This pathway is Glycolysis / Gluconeogenesis - Hydractinia symbiolongicarpus.
KEGG pathway hsy00010
Class: Metabolism > Carbohydrate metabolism

Glycolysis is the process of converting glucose into pyruvate and generating small amounts of ATP (energy) and NADH (reducing power). It is a central pathway that produces important precursor metabolites: six-carbon compounds of glucose-6P and fructose-6P and three-carbon compounds of glycerone-P, glyceraldehyde-3P, glycerate-3P, phosphoenolpyruvate, and pyruvate. Acetyl-CoA, another important precursor metabolite, is produced by oxidative decarboxylation of pyruvate. When the enzyme genes of this pathway are examined in completely sequenced genomes, the reaction steps of three-carbon compounds from glycerone-P to pyruvate form a conserved core module, which is found in almost all organisms and which sometimes contains operon structures in bacterial genomes. Gluconeogenesis is a synthesis pathway of glucose from noncarbohydrate precursors. It is essentially a reversal of glycolysis with minor variations of alternative paths.

## Modules complete in this genome
  Glycolysis, core module involving three-carbon compounds (M00002)
  Gluconeogenesis, oxaloacetate => fructose-6P (M00003)
  Glycolysis (Embden-Meyerhof pathway), glucose => pyruvate (M00001)
  Pyruvate oxidation, pyruvate => acetyl-CoA (M00307)
